Organism: Cenchrus purpureus
Source: MapMan bin assignment (PLAZA 5.0)

Genes assigned to this bin (3):
- GWHGAORA044419
- GWHGAORA044440
- GWHGAORA032006

MapMan bin: Cytoskeleton organisation > plastid movement > WEB1-PMI2 actin filament reorganisation complex > component PMI2
Identifier: 20.5.7.2
Parent bin: Cytoskeleton organisation > plastid movement > WEB1-PMI2 actin filament reorganisation complex
